Target: Slc25a30
Organism: Rattus norvegicus (translated from human by orthology)
Evidence: text mining, prediction, high-throughput screens or automatic expansion of pathway diagrams; not curated as such by hand
Identifier: Q5PQM9
Protein name: Kidney mitochondrial carrier protein 1

Text-mined or predicted regulation:
- Transcription factors without a cited paper, each regulates transcription of Slc25a30: A0A8I5ZMQ8, Foxa1, Gata2, Gata3, Prdm14, Runx1, Tal1, Tfap2c [PAZAR, DoRothEA confidence D]